Organism: Acer truncatum
Source: MapMan bin assignment (PLAZA 5.0)

Fd-dependent (1):
Atru.chr1.1446

NADH-dependent (1):
Atru.chr1.150

MapMan bin: Nutrient uptake > nitrogen assimilation > ammonium assimilation > glutamate synthase activities
Identifier: 25.1.4.2
Parent bin: Nutrient uptake > nitrogen assimilation > ammonium assimilation
Child terms with annotated genes: Nutrient uptake > nitrogen assimilation > ammonium assimilation > glutamate synthase activities > Fd-dependent glutamate synthase (Fd-GOGAT) (1); Nutrient uptake > nitrogen assimilation > ammonium assimilation > glutamate synthase activities > NADH-dependent glutamate synthase (NADH-GOGAT) (1)
